EMBL GEMs Paracoccus halophilus JCM 14014: Glycerolipid metabolism
Organism: Paracoccus halophilus JCM 14014
3 reactions and 5 genes.
The model file names no subsystems; reactions are grouped by the subsystem or pathway that their identifiers have in BiGG, VMH, KEGG or MetaCyc, so a group may be only a fragment of its pathway.

1. Alcohol dehydrogenase  glycerol  NADP (ALCD19y), EC 1.1.1.72
   D-Glyceraldehyde + H+ + Nicotinamide adenine dinucleotide phosphate - reduced => Glycerol + Nicotinamide adenine dinucleotide phosphate  (cytosol)
   Genes: WP_036739306.1

2. Dihydroxyacetone kinase (DHAK), EC 2.7.1.29
   ATP + Dihydroxyacetone => ADP + Dihydroxyacetone phosphate + H+  (cytosol)
   Genes: WP_036739575.1 or WP_036741630.1

3. D-Glyceraldehyde dehydrogenase (GLYALDDr), EC 1.2.1.3
   D-Glyceraldehyde + H2O + Nicotinamide adenine dinucleotide => (R)-Glycerate + 2 H+ + Nicotinamide adenine dinucleotide - reduced  (cytosol)
   Genes: WP_036739454.1 or WP_036739620.1

Genes: WP_036739306.1, WP_036739575.1, WP_036741630.1, WP_036739454.1, WP_036739620.1